S-adenosyl-L-methionine biosynthesis in Sphingobacterium paucimobilis HER1398

Class: Amino-acid biosynthesis. Proteins placed by automatic annotation (unreviewed entries).

Sub-pathway: S-adenosyl-L-methionine from L-methionine
Step 1 of 1: methionine adenosyltransferase (EC 2.5.1.6). Genes: metK (M472_22065, U2HI72)
  L-methionine + ATP + H2O = S-adenosyl-L-methionine + phosphate + diphosphate [RHEA:21080]
